Glycolysis in Streptococcus intermedius B196

Class: Carbohydrate degradation. Proteins placed by automatic annotation (unreviewed entries).

Sub-pathway: D-glyceraldehyde 3-phosphate and glycerone phosphate from D-glucose
Step 2 of 4: glucose-6-phosphate isomerase (EC 5.3.1.9). Genes: pgi (SIR_0155, T1ZDM2)
  alpha-D-glucose 6-phosphate = beta-D-fructose 6-phosphate [RHEA:11816]
Step 3 of 4: 6-phosphofructokinase (EC 2.7.1.11). Genes: pfkA (SIR_0534, T1ZDX3)
  beta-D-fructose 6-phosphate + ATP = beta-D-fructose 1,6-bisphosphate + ADP + H(+) [RHEA:16109]

Sub-pathway: D-glyceraldehyde 3-phosphate from glycerone phosphate
Step 1 of 1: triose-phosphate isomerase (EC 5.3.1.1). Genes: tpiA (SIR_1026, T1ZG06), SIR_1893 (T1ZG59)
  D-glyceraldehyde 3-phosphate = dihydroxyacetone phosphate [RHEA:18585]

Sub-pathway: pyruvate from D-glyceraldehyde 3-phosphate
Step 2 of 5: phosphoglycerate kinase (EC 2.7.2.3). Genes: pgk (SIR_1676, T1ZGG2)
  (2R)-3-phosphoglycerate + ATP = (2R)-3-phospho-glyceroyl phosphate + ADP [RHEA:14801]
Step 3 of 5: phosphoglycerate mutase (2,3-diphosphoglycerate-dependent) (EC 5.4.2.11); phosphoglycerate mutase (2,3-diphosphoglycerate-independent) (EC 5.4.2.12). Genes: gpmA (SIR_0426, T1ZD38)
  (2R)-2-phosphoglycerate = (2R)-3-phosphoglycerate [RHEA:15901]
Step 4 of 5: phosphopyruvate hydratase (EC 4.2.1.11). Genes: eno (SIR_0832, T1ZFF4)
  (2R)-2-phosphoglycerate = phosphoenolpyruvate + H2O [RHEA:10164]
Step 5 of 5: pyruvate kinase (EC 2.7.1.40). Genes: pyk (SIR_0535, T1ZEN4)
  pyruvate + ATP = phosphoenolpyruvate + ADP + H(+) [RHEA:18157]
